Propanoate metabolism - Encephalitozoon romaleae
KEGG pathway ero00640
Organism: Encephalitozoon romaleae (Eukaryotes > Fungi > Fungi incertae sedis > Microsporidia)
Derived from the reference map by orthology, which does not show that the pathway is active here.
Class: Metabolism > Carbohydrate metabolism

## Reactions
  Propanoyl-CoA <=> Propionyladenylate. Propionyladenylate + CoA <=> AMP + Propanoyl-CoA (R00926, EC 6.2.1.1). Catalysed by acetyl-CoA synthetase: EROM_050280.
  Propionyladenylate <=> Propanoate. ATP + Propanoate <=> Diphosphate + Propionyladenylate (R01354, EC 6.2.1.1). Catalysed by acetyl-CoA synthetase: EROM_050280.
